Spermidine biosynthesis in [Bacteroides] pectinophilus ATCC 43243

Class: Amine and polyamine biosynthesis. Proteins placed by automatic annotation (unreviewed entries).

Sub-pathway: spermidine from putrescine
Step 1 of 1: spermidine synthase (EC 2.5.1.16). Genes: speE (BACPEC_00415, B7AP11)
  S-adenosyl 3-(methylsulfanyl)propylamine + putrescine = S-methyl-5'-thioadenosine + spermidine + H(+) [RHEA:12721]
